Organism: Daucus carota
Source: MapMan bin assignment (PLAZA 5.0)

Genes assigned to this bin (1):
- DCAR_028848

MapMan bin: Cell cycle organisation > germline development > male germ cell division > E3 ubiquitin protein ligase (APD)
Identifier: 13.7.1.4
Parent bin: Cell cycle organisation > germline development > male germ cell division
